LPS core biosynthesis in Anaerospora hongkongensis

Class: Bacterial outer membrane biogenesis. Proteins placed by automatic annotation (unreviewed entries).

Member: lipid IVA 3-deoxy-D-manno-octulosonic acid transferase (EC 2.4.99.12). Genes: EV210_11913 (A0A4R1PSN5)
  lipid IVA (E. coli) + CMP-3-deoxy-beta-D-manno-octulosonate = alpha-Kdo-(2->6)-lipid IVA (E. coli) + CMP + H(+) [RHEA:28066]
